Folate biosynthesis - Halotalea alkalilenta
KEGG pathway haa00790
Organism: Halotalea alkalilenta (Prokaryotes > Bacteria > other Gammaproteobacteria > Halotalea)
Derived from the reference map by orthology, which does not show that the pathway is active here.
Class: Metabolism > Metabolism of cofactors and vitamins

Molybdenum cofactor biosynthesis, GTP => molybdenum cofactor (module M00880, complete in this genome):
1. GTP => (8S)-3',8-Cyclo-7,8-dihydroguanosine 5'-triphosphate. GTP + S-Adenosyl-L-methionine + Reduced acceptor <=> (8S)-3',8-Cyclo-7,8-dihydroguanosine 5'-triphosphate + 5'-Deoxyadenosine + L-Methionine + Acceptor (R09394, EC 4.1.99.22). Catalysed by GTP 3',8-cyclase: A5892_09420.
2. (8S)-3',8-Cyclo-7,8-dihydroguanosine 5'-triphosphate => Precursor Z. (8S)-3',8-Cyclo-7,8-dihydroguanosine 5'-triphosphate + H2O <=> Precursor Z + Diphosphate (R11372, EC 4.6.1.17). Catalysed by cyclic pyranopterin monophosphate synthase: A5892_09410.
3. Precursor Z => Molybdopterin. Precursor Z + 2 Thiocarboxy-[sulfur-carrier protein] <=> Molybdopterin + 2 Sulfur-carrier protein (R09395, EC 2.8.1.12). Catalysed by molybdopterin synthase catalytic subunit: A5892_09415.
4. Molybdopterin => Adenylated molybdopterin. ATP + Molybdopterin <=> Diphosphate + Adenylated molybdopterin (R09726, EC 2.7.7.75). Catalysed by molybdopterin adenylyltransferase: A5892_12180.
5. Adenylated molybdopterin => Molybdoenzyme molybdenum cofactor. Adenylated molybdopterin + Molybdate <=> Molybdoenzyme molybdenum cofactor + AMP + H2O (R09735, EC 2.10.1.1). Catalysed by molybdopterin molybdotransferase: A5892_09405, A5892_12185.

Tetrahydrofolate biosynthesis, GTP => THF (module M00126, partly present):
1. GTP => Formamidopyrimidine nucleoside triphosphate. GTP + H2O <=> Formamidopyrimidine nucleoside triphosphate (R00428, EC 3.5.4.16). Catalysed by GTP cyclohydrolase IA: A5892_10615.
2. Formamidopyrimidine nucleoside triphosphate => 2,5-Diaminopyrimidine nucleoside triphosphate. Formamidopyrimidine nucleoside triphosphate + H2O <=> 2,5-Diaminopyrimidine nucleoside triphosphate + Formate (R05046, EC 3.5.4.16). Catalysed by GTP cyclohydrolase IA: A5892_10615.
3. 2,5-Diaminopyrimidine nucleoside triphosphate <=> 2,5-Diamino-6-(5'-triphosphoryl-3',4'-trihydroxy-2'-oxopentyl)-amino-4-oxopyrimidine (R05048, EC 3.5.4.16). Catalysed by GTP cyclohydrolase IA: A5892_10615.
4. 2,5-Diamino-6-(5'-triphosphoryl-3',4'-trihydroxy-2'-oxopentyl)-amino-4-oxopyrimidine => 7,8-Dihydroneopterin 3'-triphosphate. 7,8-Dihydroneopterin 3'-triphosphate + H2O <=> 2,5-Diamino-6-(5'-triphosphoryl-3',4'-trihydroxy-2'-oxopentyl)-amino-4-oxopyrimidine (R04639, EC 3.5.4.16). Catalysed by GTP cyclohydrolase IA: A5892_10615.
5. 7,8-Dihydroneopterin 3'-triphosphate => Dihydroneopterin phosphate. Reaction R04638. No gene is listed for this step.
6. Dihydroneopterin phosphate => 7,8-Dihydroneopterin. Reaction R04621. No gene is listed for this step.
7. 7,8-Dihydroneopterin => 6-(Hydroxymethyl)-7,8-dihydropterin. 7,8-Dihydroneopterin <=> Glycolaldehyde + 6-(Hydroxymethyl)-7,8-dihydropterin (R03504, EC 4.1.2.25). Catalysed by 7,8-dihydroneopterin aldolase/epimerase/oxygenase: A5892_14565.
8. 6-(Hydroxymethyl)-7,8-dihydropterin => 6-Hydroxymethyl-7,8-dihydropterin diphosphate. ATP + 6-(Hydroxymethyl)-7,8-dihydropterin <=> AMP + 6-Hydroxymethyl-7,8-dihydropterin diphosphate (R03503, EC 2.7.6.3). Catalysed by 2-amino-4-hydroxy-6-hydroxymethyldihydropteridine diphosphokinase: A5892_00085, A5892_14570.
9. From the product of step 7: 6-(Hydroxymethyl)-7,8-dihydropterin => Dihydropteroate. 6-(Hydroxymethyl)-7,8-dihydropterin + 4-Aminobenzoate <=> Dihydropteroate + H2O (R03066, EC 2.5.1.15). Catalysed by dihydropteroate synthase: folP (A5892_00165).
10. From the product of step 8: 6-Hydroxymethyl-7,8-dihydropterin diphosphate => Dihydropteroate. 6-Hydroxymethyl-7,8-dihydropterin diphosphate + 4-Aminobenzoate <=> Diphosphate + Dihydropteroate (R03067, EC 2.5.1.15). Catalysed by dihydropteroate synthase: folP.
11. Dihydropteroate => Dihydrofolate. ATP + Dihydropteroate + L-Glutamate <=> ADP + Orthophosphate + Dihydrofolate (R02237, EC 6.3.2.12, 6.3.2.17). Catalysed by dihydrofolate synthase / folylpolyglutamate synthase: A5892_10265.
12. Dihydrofolate <=> Tetrahydrofolate. Tetrahydrofolate + NAD+ <=> Dihydrofolate + NADH + H+ (R00936, EC 1.5.1.3). Catalysed by dihydrofolate reductase: A5892_16645; dihydromonapterin reductase / dihydrofolate reductase: A5892_05295. Alternatively: Tetrahydrofolate + NADP+ <=> Dihydrofolate + NADPH + H+ (R00939, EC 1.5.1.3). Catalysed by dihydrofolate reductase: A5892_16645; dihydromonapterin reductase / dihydrofolate reductase: A5892_05295.

PreQ1 biosynthesis, GTP => 7-Aminomethyl-7-deazaguanine (module M00988, partly present):
1. GTP => Formamidopyrimidine nucleoside triphosphate. Reaction R00428 (A5892_10615), as in step 1 of module M00126.
2. Formamidopyrimidine nucleoside triphosphate => 2,5-Diaminopyrimidine nucleoside triphosphate. Reaction R05046 (A5892_10615), as in step 2 of module M00126.
3. 2,5-Diaminopyrimidine nucleoside triphosphate => 2,5-Diamino-6-(5'-triphosphoryl-3',4'-trihydroxy-2'-oxopentyl)-amino-4-oxopyrimidine. Reaction R05048 (A5892_10615), as in step 3 of module M00126.
4. 2,5-Diamino-6-(5'-triphosphoryl-3',4'-trihydroxy-2'-oxopentyl)-amino-4-oxopyrimidine => 7,8-Dihydroneopterin 3'-triphosphate. Reaction R04639 (A5892_10615), as in step 4 of module M00126.
5. 7,8-Dihydroneopterin 3'-triphosphate => 6-Carboxy-5,6,7,8-tetrahydropterin. Reaction R09959. No gene is listed for this step.
6. 6-Carboxy-5,6,7,8-tetrahydropterin => 7-Carboxy-7-carbaguanine. 6-Carboxy-5,6,7,8-tetrahydropterin <=> 7-Carboxy-7-carbaguanine + Ammonia (R10002, EC 4.3.99.3). Catalysed by 7-carboxy-7-deazaguanine synthase: A5892_09780.
7. 7-Carboxy-7-carbaguanine => 7-Cyano-7-carbaguanine. 2 ATP + Ammonia + 7-Carboxy-7-carbaguanine <=> 2 AMP + 2 Diphosphate + 7-Cyano-7-carbaguanine (R09978, EC 6.3.4.20). Catalysed by 7-cyano-7-deazaguanine synthase: A5892_09785.
8. 7-Cyano-7-carbaguanine => 7-Aminomethyl-7-carbaguanine. 7-Aminomethyl-7-carbaguanine + 2 NADP+ <=> 7-Cyano-7-carbaguanine + 2 NADPH + 2 H+ (R07605, EC 1.7.1.13). Catalysed by 7-cyano-7-deazaguanine reductase: A5892_15095.

Further reactions:
- GTP => 2,5-Diamino-6-(5-phospho-D-ribosylamino)pyrimidin-4(3H)-one. GTP + 4 H2O <=> Formate + 2,5-Diamino-6-(5-phospho-D-ribosylamino)pyrimidin-4(3H)-one + 2 Orthophosphate (R00425, EC 3.5.4.25). Catalysed by 3,4-dihydroxy 2-butanone 4-phosphate synthase / GTP cyclohydrolase II: A5892_16805.
- 7,8-Dihydroneopterin => 7,8-Dihydroxanthopterin. 7,8-Dihydroneopterin + Oxygen <=> 7,8-Dihydroxanthopterin + Formate + Glycolaldehyde (R11037, EC 1.13.11.81). Catalysed by 7,8-dihydroneopterin aldolase/epimerase/oxygenase: A5892_14565.
- 7,8-Dihydroneopterin <=> 7,8-Dihydromonapterin (R11073, EC 5.1.99.8). Catalysed by 7,8-dihydroneopterin aldolase/epimerase/oxygenase: A5892_14565.
- 7,8-Dihydromonapterin => 5,6,7,8-Tetrahydromonapterin. 5,6,7,8-Tetrahydromonapterin + NADP+ <=> 7,8-Dihydromonapterin + NADPH + H+ (R11019, EC 1.5.1.50). Catalysed by dihydromonapterin reductase / dihydrofolate reductase: A5892_05295.
- Dihydrofolate <=> Folate. Dihydrofolate + NAD+ <=> Folate + NADH + H+ (R02235, EC 1.5.1.3). Catalysed by dihydrofolate reductase: A5892_16645.
- Folate => Tetrahydrofolate. Tetrahydrofolate + 2 NAD+ <=> Folate + 2 NADH + 2 H+ (R00937, EC 1.5.1.3). Catalysed by dihydrofolate reductase: A5892_16645.
- Tetrahydrofolate <=> THF-L-glutamate. ATP + Tetrahydrofolate + L-Glutamate <=> ADP + Orthophosphate + THF-L-glutamate (R00942, EC 6.3.2.17). Catalysed by dihydrofolate synthase / folylpolyglutamate synthase: A5892_10265.
- Folate => Tetrahydrofolate. Tetrahydrofolate + 2 NADP+ <=> Folate + 2 NADPH + 2 H+ (R00940, EC 1.5.1.3). Catalysed by dihydrofolate reductase: A5892_16645.
- Dihydrofolate <=> Folate. Dihydrofolate + NADP+ <=> Folate + NADPH + H+ (R02236, EC 1.5.1.3). Catalysed by dihydrofolate reductase: A5892_16645.
- 7,8-Dihydrobiopterin => Tetrahydrobiopterin. Tetrahydrobiopterin + NADP+ <=> 7,8-Dihydrobiopterin + NADPH + H+ (R11765, EC 1.5.1.3). Catalysed by dihydrofolate reductase: A5892_16645.
- Molybdoenzyme molybdenum cofactor => Guanylyl molybdenum cofactor. Molybdoenzyme molybdenum cofactor + GTP <=> Guanylyl molybdenum cofactor + Diphosphate (R11581, EC 2.7.7.77). Catalysed by molybdenum cofactor guanylyltransferase: A5892_09395.
- Molybdoenzyme molybdenum cofactor => Cytidylyl molybdenum cofactor. Molybdoenzyme molybdenum cofactor + CTP <=> Cytidylyl molybdenum cofactor + Diphosphate (R11582, EC 2.7.7.76). Catalysed by molybdenum cofactor cytidylyltransferase: A5892_09580.
- Chorismate => 4-Amino-4-deoxychorismate. Chorismate + L-Glutamine <=> 4-Amino-4-deoxychorismate + L-Glutamate (R01716, EC 2.6.1.85). Catalysed by para-aminobenzoate synthetase component I: pabB (A5892_14520).
- 4-Amino-4-deoxychorismate => 4-Aminobenzoate. 4-Amino-4-deoxychorismate <=> 4-Aminobenzoate + Pyruvate (R05553, EC 4.1.3.38). Catalysed by 4-amino-4-deoxychorismate lyase: A5892_11200.
- THF-polyglutamate <=> THF-polyglutamate. ATP + THF-polyglutamate(n) + L-Glutamate <=> ADP + Orthophosphate + THF-polyglutamate(n+1) (R04241, EC 6.3.2.17). Catalysed by dihydrofolate synthase / folylpolyglutamate synthase: A5892_10265.

Compounds on the reference map, across all species:
GTP; Tetrahydrofolate; 5-Phospho-alpha-D-ribose 1-diphosphate; 4-Hydroxybenzoate; Chorismate; Glycolaldehyde; Dihydrobiopterin; Tetrahydrobiopterin; Dihydrofolate; Folate; 4-Aminobenzoate; Sepiapterin; Dihydropteroate; 5,6,7,8-Tetrahydromethanopterin; 6-(Hydroxymethyl)-7,8-dihydropterin; 2,5-Diamino-6-(5-phospho-D-ribosylamino)pyrimidin-4(3H)-one; Pyrimidodiazepine; 7,8-Dihydrobiopterin; THF-polyglutamate; 6-Pyruvoyltetrahydropterin; 6-Lactoyl-5,6,7,8-tetrahydropterin; 6-Hydroxymethyl-7,8-dihydropterin diphosphate; 7,8-Dihydroneopterin; 7,8-Dihydroneopterin 3'-triphosphate; Formamidopyrimidine nucleoside triphosphate; 2,5-Diaminopyrimidine nucleoside triphosphate; Molybdopterin; Dihydroneopterin phosphate; Neopterin; 7,8-Dihydromethanopterin; 2,5-Diamino-6-(5'-triphosphoryl-3',4'-trihydroxy-2'-oxopentyl)-amino-4-oxopyrimidine; Biopterin; THF-L-glutamate; 4-Amino-4-deoxychorismate; 4a-Hydroxytetrahydrobiopterin; 7-Cyano-7-carbaguanine; 7-Aminomethyl-7-carbaguanine; Molybdoenzyme molybdenum cofactor; Precursor Z; Tetrahydrosarcinapterin; Adenylated molybdopterin; Guanylyl molybdenum cofactor; 6-Carboxy-5,6,7,8-tetrahydropterin; 7-Carboxy-7-carbaguanine; L-threo-Tetrahydrobiopterin; 4-(beta-D-Ribofuranosyl)aniline 5'-phosphate; N-[(7,8-Dihydropterin-6-yl)methyl]-4-(beta-D-ribofuranosyl)aniline 5'-phosphate; 7,8-Dihydroneopterin 2'-phosphate; 7,8-Dihydroneopterin 2',3'-cyclic phosphate; 5,6,7,8-Tetrahydromonapterin; 7,8-Dihydromonapterin; 7,8-Dihydroxanthopterin; 7,8-Dihydromonapterin 3'-triphosphate; 4-(beta-D-Ribofuranosyl)phenol 5'-phosphate; (8S)-3',8-Cyclo-7,8-dihydroguanosine 5'-triphosphate; Cytidylyl molybdenum cofactor; Thio-molybdenum cofactor; 6-(1'-Hydroxy-2'-oxopropyl)-tetrahydropterin

Modules complete in this genome:
- Molybdenum cofactor biosynthesis, GTP => molybdenum cofactor (M00880)

Related pathways:
- Purine metabolism; Benzoate degradation; Phenylalanine, tyrosine and tryptophan biosynthesis; One carbon pool by folate; Methane metabolism
